Carbohydrate-active enzymes of one genome, by CAZy family (locus or protein name [GenBank protein]).
Glycoside Hydrolases (GH) in 39 proteins; GlycosylTransferases (GT) in 37 proteins; Polysaccharide Lyases (PL) in 8 proteins; Carbohydrate Esterases (CE) in 6 proteins; Auxiliary Activitys (AA) in 1 proteins; Carbohydrate-Binding Modules (CBM) in 9 proteins

GH1
  EGX46_08110 [AYX19351.1]
GH2
  EGX46_12930 [AYX20207.1]
GH3
  EGX46_19870 [AYX21406.1]
  EGX46_16515 [AYX20830.1]
  EGX46_13120 [AYX20240.1]
GH4
  EGX46_20545 [AYX21531.1]
GH5
  EGX46_21020 [AYX21613.1]
GH8
  EGX46_01275 (fragment) [AYX18169.1]
  EGX46_01270 (fragment) [AYX18168.1]
GH13
  EGX46_18965 [AYX21257.1]
  EGX46_01900 (TreC) [AYX18276.1]
GH23
  EGX46_15530 (MltF) [AYX20659.1]
  EGX46_12480 [AYX20121.1]
  EGX46_22645 [AYX21890.1]
  EGX46_04530 (MltC) [AYX18717.1]
GH23+CBM50+CBM50
  EGX46_05910 [AYX18958.1]
GH31
  EGX46_05145 [AYX18823.1]
GH36
  EGX46_07630 [AYX19267.1]
GH42
  EGX46_05125 [AYX18819.1]
GH53
  EGX46_05120 [AYX18818.1]
GH73
  EGX46_09220 (FlgJ) [AYX19549.1]
GH77
  EGX46_20745 [AYX21568.1]
GH94
  EGX46_19900 [AYX21411.1]
GH102
  EGX46_05560 [AYX18898.1]
GH103
  EGX46_10725 [AYX19814.1]
  EGX46_14370 [AYX20461.1]
GH105
  EGX46_05190 [AYX18832.1]
GH130
  EGX46_13455 [AYX20298.1]
GH154
  EGX46_05175 [AYX18829.1]
GH192
  EGX46_19910 [AYX21413.1]
GHnc
  EGX46_04465 [AYX18708.1]
  EGX46_04435 [AYX18703.1]
  EGX46_07085 [AYX19167.1]
  EGX46_07100 [AYX19170.1]
  EGX46_13190 (MltG) [AYX20252.1]
GT1
  EGX46_10200 [AYX19721.1]
GT2
  EGX46_10045 [AYX19694.1]
  EGX46_21560 [AYX21703.1]
  EGX46_10190 [AYX19719.1]
  EGX46_16820 [AYX20884.1]
  EGX46_12390 [AYX20105.1]
  EGX46_16775 [AYX20876.1]
  EGX46_20455 [AYX21513.1]
GT4
  EGX46_16810 [AYX20882.1]
  EGX46_16795 [AYX20879.1]
GT5
  EGX46_01575 (GlgA) [AYX18223.1]
GT9
  EGX46_21550 (RfaC) [AYX21701.1]
  EGX46_01040 (RfaQ) [AYX21983.1]
  EGX46_20460 [AYX21514.1]
  EGX46_21545 (RfaF) [AYX21700.1]
GT19
  EGX46_05765 [AYX18937.1]
GT25
  EGX46_06560 [AYX19073.1]
GT26
  EGX46_03740 [AYX18582.1]
GT28
  EGX46_02815 (MurG) [AYX18429.1]
GT30
  EGX46_21555 [AYX21702.1]
GT35
  EGX46_20750 (fragment) [AYX22203.1]
  EGX46_01580 [AYX18224.1]
  EGX46_20755 (fragment) [AYX21569.1]
GT41
  EGX46_17530 [AYX21012.1]
GT51
  EGX46_16430 [AYX20816.1]
  EGX46_18380 [AYX21159.1]
  EGX46_20655 [AYX21550.1]
  EGX46_01675 [AYX18237.1]
GT56
  EGX46_03730 [AYX18580.1]
GT60
  EGX46_14345 [AYX20456.1]
GT83
  EGX46_12375 [AYX20102.1]
GT108
  EGX46_13450 [AYX20297.1]
GT119
  EGX46_02810 (FtsW) [AYX18428.1]
  EGX46_16255 (RodA) [AYX20784.1]
GT120
  EGX46_03735 [AYX18581.1]
GT121
  EGX46_01045 [AYX18130.1]
GT135
  EGX46_16800 (fragment) [AYX20880.1]
PL2
  EGX46_12545 (fragment) [AYX20134.1]
  EGX46_01290 [AYX18172.1]
  EGX46_12565 (fragment) [AYX20137.1]
PL8
  EGX46_05265 [AYX18846.1]
PL17
  EGX46_18805 [AYX21230.1]
PL22
  EGX46_12615 [AYX20147.1]
PL38
  EGX46_18775 [AYX21224.1]
  EGX46_18800 [AYX21229.1]
CE4
  EGX46_05945 (fragment) [AYX18964.1]
CE4+GH153
  EGX46_10040 (PgaB) [AYX19693.1]
CE8
  EGX46_01085 [AYX18137.1]
CE9
  EGX46_05200 (NagA) [AYX18834.1]
  EGX46_16110 [AYX20762.1]
CE11
  EGX46_02845 [AYX22010.1]
AA10
  EGX46_17435 [AYX20994.1]
CBM12
  EGX46_22995 [AYX21953.1]
CBM32
  EGX46_01295 [AYX18173.1]
CBM34+GH13
  EGX46_17300 [AYX20971.1]
CBM48+GH13
  EGX46_01560 (GlgB) [AYX18221.1]
  EGX46_01565 (GlgX) [AYX18222.1]
CBM50
  EGX46_17830 (NlpD) [AYX21062.1]
  EGX46_10615 (MepM) [AYX19796.1]
CBM50+CBM50
  EGX46_00805 (AmiB) [AYX18086.1]

The entry described above is Yersinia pestis FDAARGOS_601.